Organism: Pullulanibacillus camelliae. Proteins placed by automatic annotation (unreviewed entries).

Member: methylisocitrate lyase (EC 4.1.3.30). Genes: prpB (GCM10011391_14980, A0A8J2VLS2)
  (2S,3R)-3-hydroxybutane-1,2,3-tricarboxylate = pyruvate + succinate [RHEA:16809]

Pathway: propanoate degradation (organic acid metabolism) in Pullulanibacillus camelliae.
